Menaquinone biosynthesis in Brachybacterium avium

Class: Quinol/quinone metabolism. Proteins placed by automatic annotation (unreviewed entries).

Sub-pathway: menaquinol from 1,4-dihydroxy-2-naphthoate
Step 1 of 2: 1,4-dihydroxy-2-naphthoate polyprenyltransferase (EC 2.5.1.74). Genes: menA (CFK39_04495, A0A220UAP1)
  an all-trans-polyprenyl diphosphate + 1,4-dihydroxy-2-naphthoate + H(+) = a 2-demethylmenaquinol + CO2 + diphosphate [RHEA:26478]
Step 2 of 2: demethylmenaquinone methyltransferase (EC 2.1.1.163). Genes: menG (CFK39_14690, A0A220UG33)
  a 2-demethylmenaquinol + S-adenosyl-L-methionine = a menaquinol + S-adenosyl-L-homocysteine + H(+) [RHEA:42640]

Not placed at a step:
Member: o-succinylbenzoate synthase (EC 4.2.1.113). Genes: menC (CFK39_04475, A0A220UB00)
  (1R,6R)-6-hydroxy-2-succinyl-cyclohexa-2,4-diene-1-carboxylate = 2-succinylbenzoate + H2O [RHEA:10196]
Member: 1,4-dihydroxy-2-naphthoyl-CoA synthase (EC 4.1.3.36). Genes: menB (CFK39_04485, A0A220UAS5)
  2-succinylbenzoyl-CoA + H(+) = 1,4-dihydroxy-2-naphthoyl-CoA + H2O [RHEA:26562]
